A KEGG organism pathway
Organism: Corynebacterium bovis (Prokaryotes > Bacteria > Actinomycetota > Corynebacterium)
Derived from the reference map by orthology, which does not show that the pathway is active here.
Only part of this genome's gene assignments is listed here.

Genes:
* exoA1 (CBOVI_02440): Exodeoxyribonuclease [K01142; EC 3.1.11.2]
* exoA2 (CBOVI_09020): Exodeoxyribonuclease [K01142; EC 3.1.11.2]
* tag (CBOVI_10095): DNA-3-methyladenine glycosylase 1 [K01246; EC 3.2.2.20]
* ligA (CBOVI_04055): DNA ligase [K01972; EC 6.5.1.2]
* polA (CBOVI_06335): DNA polymerase I [K02335; EC 2.7.7.7]
* mutY (CBOVI_08780): A/G-specific adenine glycosylase [K03575; EC 3.2.2.31]
* ung (CBOVI_04325): Uracil-DNA glycosylase [K03648; EC 3.2.2.27]
* CBOVI_00615: 3-methyladenine DNA glycosylase [K03652; EC 3.2.2.21]
* nei1 (CBOVI_08135): Endonuclease 8 1 [K05522; EC 3.2.2.-, 4.2.99.18]
* fpg1 (CBOVI_04380): Formamidopyrimidine-DNA glycosylase 1 [K10563; EC 3.2.2.23, 4.2.99.18]
* nei2 (CBOVI_08605): Endonuclease 8 1 [K10563; EC 3.2.2.23, 4.2.99.18]
* pdg (CBOVI_01220): Ultraviolet N-glycosylase/AP lyase [K10773; EC 3.2.2.-, 4.2.99.18]

This pathway is Base excision repair - Corynebacterium bovis.
KEGG pathway cbov03410
Class: Genetic Information Processing > Replication and repair

Base excision repair (BER) is the predominant DNA damage repair pathway for the processing of small base lesions, derived from oxidation and alkylation damages. BER is normally defined as DNA repair initiated by lesion-specific DNA glycosylases and completed by either of the two sub-pathways: short-patch BER where only one nucleotide is replaced and long-patch BER where 2-13 nucleotides are replaced. Each sub-pathway of BER relies on the formation of protein complexes that assemble at the site of the DNA lesion and facilitate repair in a coordinated fashion. This process of complex formation appears to provide an increase in specificity and efficiency to the BER pathway, thereby facilitating the maintenance of genome integrity by preventing the accumulation of highly toxic repair intermediates.
